L-histidine degradation into L-glutamate in Arenimonas donghaensis DSM 18148 = HO3-R19

Class: Amino-acid degradation. Proteins placed by automatic annotation (unreviewed entries).

Sub-pathway: N-formimidoyl-L-glutamate from L-histidine
Step 2 of 3: urocanate hydratase (EC 4.2.1.49). Genes: hutU (N788_04110, A0A087MIV3)
  4-imidazolone-5-propanoate = trans-urocanate + H2O [RHEA:13101]
Step 3 of 3: imidazolonepropionase (EC 3.5.2.7). Genes: hutI (N788_04070, A0A087MIU5)
  4-imidazolone-5-propanoate + H2O = N-formimidoyl-L-glutamate [RHEA:23660]
